A KEGG organism pathway
Organism: Sturnira hondurensis (Eukaryotes > Animals > Mammals > Chiroptera)
Genes are placed on KEGG's reference pathway by orthology. The organism may not use every step.

Interactions and regulation (reference wiring, genes placed by orthology)
* Key: -> activation, -| inhibition, => induced expression, =| repressed expression, --- binding, -+- dissociation, ..> indirect effect, -/- lost interaction, ... state change.
* RORA/RORB/RORC is linked to NFIL3, BMAL1 and CRY2/CRY1 (relation type not given)
* CREB1 is linked to PER1/PER2/PER3 (relation type not given)
* NR1D1/NR1D2 is linked to NFIL3, BMAL1 and CRY2/CRY1 (relation type not given)
* NFIL3 is linked to RORA/RORB/RORC, NR1D1/NR1D2 and PER1/PER2/PER3 (relation type not given)
* BHLHE40/BHLHE41 is linked to BMAL1 (relation type not given)
* The complex of CRY2/CRY1 + PER2 + CSNK1D/CSNK1E is linked to the complex of BMAL1 + CLOCK/NPAS2 (relation type not given)
* The complex of BMAL1 + CLOCK/NPAS2 is linked to CRY2/CRY1, PER1/PER2/PER3, BHLHE40/BHLHE41 and NR1D1/NR1D2 (relation type not given)
* CSNK1D/CSNK1E is linked to PER1/PER2/PER3 (relation type not given)
* The complex of RBX1/CUL1/SKP1 + FBXW11/BTRC is linked to PER1/PER2/PER3 (relation type not given)
* The complex of RBX1/CUL1/SKP1 + 118996209 [FBXL21] is linked to CRY2/CRY1 (relation type not given)
* 118996209 [FBXL21] is linked to FBXL3 (relation type not given)
* The complex of RBX1/CUL1/SKP1 + FBXL3 is linked to CRY2/CRY1 (relation type not given)
* PRKAA2 group (PRKAA2, PRKAA1, PRKAB2, PRKAB1, PRKAG3, PRKAG2, PRKAG1) is linked to CRY2/CRY1 (relation type not given)

Genes
* CLOCK (118978606): circadian locomoter output cycles protein kaput isoform X1 [K02223; EC 2.3.1.48]
* CRY2 (118974488): cryptochrome [K02295]
* CRY1 (119002260): cryptochrome [K02295]
* BMAL1 (118989735): aryl hydrocarbon receptor nuclear translocator-like protein 1 [K02296]
* PER2 (119003050): period circadian protein homolog 2 [K02633]
* SKP1 (118990085): S-phase kinase-associated protein 1 [K03094]
* CUL1 (118979473): cullin-1 [K03347]
* FBXW11 (118994949): F-box/WD repeat-containing protein 11 isoform X1 [K03362]
* BTRC (118999496): F-box/WD repeat-containing protein 1A isoform X1 [K03362]
* NR1D1 (118978067): nuclear receptor subfamily 1 group D member 1 [K03728]
* BHLHE40 (118989409): class B basic helix-loop-helix protein 2 [K03729]
* BHLHE41 (118978381): class B basic helix-loop-helix protein 3 [K03730]
* RBX1 (119002280): E3 ubiquitin-protein ligase RBX1 [K03868; EC 2.3.2.32]
* CREB1 (118985184): cyclic AMP-responsive element-binding protein 1 isoform X1 [K05870]
* PRKAA2 (118984947): 5'-AMP-activated protein kinase catalytic subunit alpha-2 [K07198; EC 2.7.11.31]
* PRKAA1 (118998800): 5'-AMP-activated protein kinase catalytic subunit alpha-1 isoform X1 [K07198; EC 2.7.11.31]
* PRKAB2 (118983418): 5'-AMP-activated protein kinase, regulatory beta subunit [K07199]
* PRKAB1 (118991164): 5'-AMP-activated protein kinase, regulatory beta subunit [K07199]
* PRKAG3 (118975442): 5'-AMP-activated protein kinase, regulatory gamma subunit [K07200]
* PRKAG2 (118975505): 5'-AMP-activated protein kinase, regulatory gamma subunit [K07200]
* PRKAG1 (118976515): 5'-AMP-activated protein kinase, regulatory gamma subunit [K07200]
* NR1D2 (119004100): nuclear receptor subfamily 1 group D member 2 [K08531]
* RORA (118992276): RAR-related orphan receptor alpha [K08532]
* RORB (118976050): RAR-related orphan receptor beta [K08533]
* RORC (118996804): RAR-related orphan receptor gamma [K08534]
* CSNK1D (118999408): casein kinase I isoform X1 [K08959; EC 2.7.11.1]
* CSNK1E (119002257): casein kinase I isoform X1 [K08960; EC 2.7.11.1]
* NPAS2 (118994638): neuronal PAS domain-containing protein 2 [K09026]
* NFIL3 (118983632): nuclear factor, interleukin 3 regulated [K09059]
* FBXL3 (118996122): F-box/LRR-repeat protein 3 [K10269]
* 118996209: F-box/LRR-repeat protein 21 [K10287]
* PER1 (118974609): period circadian protein 1 [K21944]
* PER3 (118998128): period circadian protein 3 [K21945]

Name of this pathway: Circadian rhythm - Sturnira hondurensis
KEGG pathway shon04710
Class: Organismal Systems > Environmental adaptation
